EMBL GEMs Borreliella valaisiana Tom4006, a genome-scale metabolic model of Borreliella valaisiana Tom4006: subsystems with one or two reactions
The model file names no subsystems; reactions are grouped by the subsystem or pathway that their identifiers have in BiGG, VMH, KEGG or MetaCyc, so a group may be only a fragment of its pathway.

1. 3-oxoadipate CoA-transferase, EC 2.8.3.6
   Succinyl-CoA + 3-Oxoadipate -> 3-Oxoadipyl-CoA + Succinate  (cytosol)
Subsystem: Aromatic Compounds Degradation, B Ketoadipate pathway

1. 3-oxoadipyl-CoA thiolase, EC 2.3.1.174
   CoA + 3-Oxoadipyl-CoA -> Acetyl-CoA + Succinyl-CoA  (cytosol)
   Genes: WP_006068929.1
Subsystem: Benzoate degradation

1. Phosphoacetylglucosamine mutase, EC 5.4.2.3
   N-Acetyl-D-glucosamine 6-phosphate <-> N-Acetyl-D-glucosamine 1-phosphate  (cytosol)
Subsystem: Aminosugars metabolism

1. Acylphosphatase (2), EC 3.6.1.7
   Acetyl phosphate + H2O -> Acetate + H+ + Phosphate  (cytosol)
   Genes: WP_044007052.1
Subsystem: Pyruvate Met

1. Deoxycytidine kinase, EC 2.7.1.145, 2.7.1.213, 2.7.1.74
   ATP + Deoxycytidine -> ADP + DCMP + H+  (cytosol)
   Genes: WP_095456316.1
Subsystem: Nucleotides and nucleic acids

1. Adenylate kinase (Inorganic triphosphate), EC 2.7.4.3
   AMP + Inorganic triphosphate <-> ADP + Diphosphate  (cytosol)
   Genes: WP_044006578.1
2. CTP synthase  NH3, EC 6.3.4.2
   ATP + Ammonium + UTP -> ADP + CTP + 2 H+ + Phosphate  (cytosol)
   Genes: WP_044006724.1
Subsystem: Nucleotide Metabolism

1. Adenylate kinase (d form)
   DAMP + DATP <-> 2 DADP  (cytosol)
   Genes: WP_044006578.1
Subsystem: Nucleotides

1. Alanine racemase, EC 5.1.1.1
   L-Alanine <-> D-Alanine  (cytosol)
   Genes: WP_096334671.1
2. E L-alanine-alpha-keto acid aminotransferase, EC 2.6.1.12
   L-Alanine + Oxaloacetate <-> L-Aspartate + Pyruvate  (cytosol)
Subsystem: Alanine and Aspartate Metabolism

1. Alcohol dehydrogenase  glycerol  NADP, EC 1.1.1.72
   D-Glyceraldehyde + H+ + NADPH -> Glycerol + NADP+  (cytosol)
   Genes: WP_044006673.1
Subsystem: Glycerolipid metabolism

1. Adenosine 5'-phosphosulfate reductase;, EC 1.8.4.10
   Adenosine 5'-phosphosulfate + Reduced thioredoxin -> AMP + 2 H+ + Sulfite + Oxidized thioredoxin  (cytosol)
2. Thiosulfate Reductase, EC 2.8.1.3
   2 Reduced glutathione + Thiosulfate <-> Oxidized glutathione + Hydrogen sulfide + Sulfite  (cytosol)
Subsystem: Sulfur metabolism

1. L-arginine transport via ABC system, EC 3.6.3.21
   ATP [cytosol] + H2O [cytosol] + L-Arginine [extracellular space] -> ADP [cytosol] + L-Arginine [cytosol] + H+ [cytosol] + Phosphate [cytosol]
Subsystem: ATP-driven transport

1. Arginine/ornithine antiporter
   Ornithine [cytosol] + L-Arginine [extracellular space] <-> L-Arginine [cytosol] + Ornithine [extracellular space]
Subsystem: ARG transport

1. L-allo-threonine dehydrogenase, EC 1.1.1.381
   L-Allo-threonine + NADP+ <-> L-2-Amino-3-oxobutanoate + H+ + NADPH  (cytosol)
Subsystem: Threonine and Lysine Metabolism

1. Beta-glucoside kinase
   ATP + H2O + Cellobiose -> ADP + D-Glucose 6-phosphate + D-Glucose + H+  (cytosol)
   Genes: WP_044006979.1
2. Alpha glucosidase, EC 3.2.1.20
   H2O + Maltose -> 2 D-Glucose  (cytosol)
   Genes: WP_044006351.1
Subsystem: Starch and sucrose metabolism

1. Carbamate kinase, EC 2.7.2.2
   ATP + CO2 + Ammonium <-> ADP + Carbamoyl phosphate + 2 H+  (cytosol)
2. Nitrate reductase (Menaquinol-8) (periplasm), EC 1.7.99.4
   Menaquinol 8 [cytosol] + Nitrate [periplasm] -> Menaquinone 8 [cytosol] + H2O [periplasm] + Nitrite [periplasm]
Subsystem: Nitrogen metabolism

1. Cellobiose phosphorylase, EC 2.4.1.20
   Phosphate + Cellobiose <-> D-Glucose 1-phosphate + D-Glucose  (cytosol)
Subsystem: Cellulose Metabolism

1. Chorismate transport inout via proton symport
   H+ [extracellular space] + Chorismate [extracellular space] <-> Chorismate [cytosol] + H+ [cytosol]
Subsystem: Secondary transporters

1. Cytochrome oxidase bd (menaquinol-8: 2 protons) (periplasm)
   2 H+ [cytosol] + Menaquinol 8 [cytosol] + 0.5 O2 [cytosol] -> H2O [cytosol] + Menaquinone 8 [cytosol] + 2 H+ [periplasm]
2. Thioredoxin reductase (NADPH), EC 1.8.1.9
   H+ + NADPH + Oxidized thioredoxin -> NADP+ + Reduced thioredoxin  (cytosol)
   Genes: WP_006068241.1 or WP_006068853.1 or (WP_006068241.1 and WP_006068853.1)
Subsystem: Oxidative Phosphorylation

1. D amino acid oxidase, EC 1.4.3.3
   D-Alanine + H2O + O2 -> Hydrogen peroxide + Ammonium + Pyruvate  (cytosol)
   Genes: WP_044006892.1
Subsystem: Other Amino Acid Metabolism

1. 1,2-Dihydroxy-1,2-dihydrophenylacetyl-CoA Hydratase/Isomerase/Ketothiolase complex
   CoA + 2 H2O + 1,2-Dihydroxy-1,2-dihydrophenylacetyl-CoA -> (3S)-3-Hydroxyadipyl-CoA + Acetyl-CoA + H+ + H2  (cytosol)
Subsystem: Phenylacetyl-CoA pathway

1. Decaprenyl synthase, EC 2.5.1.91
   Farnesyl diphosphate + 7 Isopentenyl diphosphate -> 7 Diphosphate + All trans Decaprenyl diphosphate  (cytosol)
2. Undecaprenyl-diphosphate synthase
   Isopentenyl diphosphate + All trans Decaprenyl diphosphate -> Diphosphate + Undecaprenyl diphosphate  (cytosol)
   Genes: WP_044006314.1
Subsystem: Polyprenyl Metabolism

1. Fatty acid  CoA ligase  hexadecanoate, EC 6.2.1.3
   ATP + CoA + Hexadecanoate (n-C16:0) -> AMP + Palmitoyl-CoA (n-C16:0CoA) + Diphosphate  (cytosol)
   Genes: WP_044006739.1
Subsystem: Fatty acid activation

1. Menaquinone:FAD oxidoreductase
   FADH2 + Menaquinone 8 -> FAD + Menaquinol 8  (cytosol)
2. Ferredoxin NADPH linked hydrogenase
   2 H2 + NADP+ + Ferredoxin (oxidized form 4:2) <-> 3 H+ + NADPH + Ferredoxin (reduced form 4:2)  (cytosol)
Subsystem: Energy Metabolism

1. Glycerol-3-phosphate dehydrogenase (FAD), EC 1.1.99.5
   FAD + Glycerol 3-phosphate -> Dihydroxyacetone phosphate + FADH2  (cytosol)
   Genes: WP_096334681.1
Subsystem: Central Metabolism

1. Galactose 1 phosphate uridylyltransferase, EC 2.7.7.64
   Alpha-D-Galactose 1-phosphate + H+ + UTP <-> Diphosphate + UDPgalactose  (cytosol)
Subsystem: Galactose metabolism

1. Glycine hydroxymethyltransferase, reversible, EC 2.1.2.1
   L-Serine + 5,6,7,8-Tetrahydrofolate <-> Glycine + H2O + 5,10-Methylenetetrahydrofolate  (cytosol)
   Genes: WP_044006748.1
2. Glycine C-acetyltransferase, EC 2.3.1.37
   Acetyl-CoA + Glycine <-> L-2-Amino-3-oxobutanoate + CoA  (cytosol)
Subsystem: Glycine and Serine Metabolism

1. Glutamine synthetase, EC 6.3.1.2
   ATP + L-Glutamate + Ammonium -> ADP + L-Glutamine + H+ + Phosphate  (cytosol)
Subsystem: Glutamate metabolism

1. Glycine oxidase, EC 1.4.3.19, 1.4.3.3
   Glycine + H2O + O2 -> Glyoxylate + Hydrogen peroxide + Ammonium  (cytosol)
   Genes: WP_044006892.1
2. Glyoxylate dehydrogenase, EC 1.2.3.5
   Glyoxylate + H2O + O2 -> H+ + Hydrogen peroxide + Oxalate  (cytosol)
   Genes: WP_044006830.1
Subsystem: Glyoxylate and dicarboxylate metabolism

1. Methylglyoxal synthase, EC 4.2.3.3
   Dihydroxyacetone phosphate -> Methylglyoxal + Phosphate  (cytosol)
   Genes: WP_006068842.1 (can also be spontaneous)
2. Glyoxalase III, EC 4.2.1.130
   H2O + Methylglyoxal -> H+ + D-Lactate  (cytosol)
Subsystem: Methylglyoxal Metabolism

1. Phenylalanine transaminase, EC 2.6.1.9
   2-Oxoglutarate + L-Phenylalanine <-> L-Glutamate + Phenylpyruvate  (cytosol)
2. Indolepyruvate ferredoxin oxidoreductase (phenylpyvurate)
   CoA + Phenylpyruvate + Ferredoxin (oxidized form 4:2) <-> CO2 + H+ + Phenylacetyl-CoA + Ferredoxin (reduced form 4:2)  (cytosol)
Subsystem: Tyrosine, Tryptophan, and Phenylalanine Metabolism

1. Methyl cis aconitase
   2-Methylcitrate <-> Methylisocitrate  (cytosol)
Subsystem: Carbohydrates and related molecules

1. MOTS
   Maltoheptaose -> Maltooligosyltrehalose  (cytosol)
2. MOTH
   H2O + Maltooligosyltrehalose -> Maltopentaose + Trehalose  (cytosol)
Subsystem: Sugar Metabolism

1. 5,10-methylenetetrahydrofolate reductase (FADH2), EC 1.7.99.5
   FADH2 + H+ + 5,10-Methylenetetrahydrofolate -> 5-Methyltetrahydrofolate + FAD  (cytosol)
2. Phosphopantothenate-cysteine ligase, EC 6.3.2.5
   D-4'-Phosphopantothenate + CTP + L-Cysteine -> N-((R)-4-Phosphopantothenoyl)-L-cysteine + CDP + H+ + Phosphate  (cytosol)
   Genes: WP_006068390.1
Subsystem: Vitamins and Cofactor Biosynthesis

1. Nicotinate-mononucleotide adenylyltransferase, EC 6.3.5.1
   ATP + Deamino-NAD+ + L-Glutamine + H2O -> AMP + L-Glutamate + H+ + NAD+ + Diphosphate  (cytosol)
   Genes: WP_044006667.1
Subsystem: NAD Metabolism

1. NAPRTase, EC 2.4.2.11
   H+ + Nicotinate + 5-Phospho-alpha-D-ribose 1-diphosphate -> Nicotinate D-ribonucleotide + Diphosphate  (cytosol)
   Genes: WP_044006789.1
Subsystem: Nicotinate and nicotinamide metabolism

1. Nucleoside diphosphate kinase  ATPIDP, EC 2.7.4.6
   ATP + IDP -> ADP + ITP  (cytosol)
   Genes: WP_044006629.1
Subsystem: Purine metabolism

1. Nucleoside-triphosphatase (ATP), EC 3.6.4.9
   ATP + H2O -> ADP + H+ + Phosphate  (cytosol)
   Genes: WP_006068536.1 or WP_006068987.1 or WP_044006665.1
2. ATP maintenance requirement, EC 3.6.1.15, 3.6.1.3, 3.6.1.5
   ATP + H2O -> ADP + H+ + Phosphate  (cytosol)
   Genes: none (spontaneous)
Subsystem: Biomass and maintenance functions

1. PABB, EC 2.6.1.85
   Chorismate + Ammonium -> 4-amino-4-deoxychorismate + H2O  (cytosol)
Subsystem: Folate biosynthesis

1. Phenylacetyl-CoA oxygenase/reductase
   H2 + O2 + Phenylacetyl-CoA -> 1,2-Dihydroxy-1,2-dihydrophenylacetyl-CoA  (cytosol)
Subsystem: Phenylalanine metabolism

1. Polyphosphate kinase
   ATP + Diphosphate -> ADP + Inorganic triphosphate  (cytosol)
Subsystem: Respiration

1. Phosphoribosylpyrophosphate synthetase, EC 2.7.6.1
   ATP + Alpha-D-Ribose 5-phosphate <-> AMP + H+ + 5-Phospho-alpha-D-ribose 1-diphosphate  (cytosol)
   Genes: WP_044006692.1
Subsystem: Histidine metabolism

1. PUTA3, EC 1.2.1.88
   L-Glutamate 5-semialdehyde + H2O + NAD+ -> L-Glutamate + 2 H+ + NADH  (cytosol)
Subsystem: Amino Acid Metabolism

1. Pyridoxal oxidase, EC 1.4.3.5
   2 Hydrogen peroxide + Pyridoxamine -> 2 H2O + Ammonium + 0.5 O2 + Pyridoxal  (cytosol)
Subsystem: Pyridoxine Metabolism

1. RBK Dr, EC 2.7.1.16, 2.7.1.47
   ATP + D-Ribulose -> ADP + H+ + D-Ribulose 5-phosphate  (cytosol)
Subsystem: Pentose and glucuronate interconversions

1. Sulfite reductase  NADPH2, EC 1.8.1.2
   4 H+ + 3 NADPH + Sulfite -> 3 H2O + Hydrogen sulfide + 3 NADP+  (cytosol)
Subsystem: Phosphate and sulfur

1. L-allo-Threonine Aldolase, EC 4.1.2.5
   L-Allo-threonine -> Acetaldehyde + Glycine  (cytosol)
   Genes: WP_044006748.1
2. Threonine aldolase, EC 4.1.2.5
   L-Threonine -> Acetaldehyde + Glycine  (cytosol)
   Genes: WP_044006748.1
Subsystem: Glycine, serine, alanine, and threonine metabolism

1. Thiaminase, EC 3.5.99.2
   H2O + Thiamin -> 4-Amino-5-hydroxymethyl-2-methylpyrimidine + 4-Methyl-5-(2-hydroxyethyl)-thiazole + H+  (cytosol)
Subsystem: Thiamine metabolism

1. Urease, EC 3.5.1.5
   2 H+ + H2O + Urea -> CO2 + 2 Ammonium  (cytosol)
Subsystem: UREA CYCLE

1. Toluene monooxygenase  pWW0, EC 1.14.13, 1.14.13.
   H+ + NADH + O2 + Toluene -> H2O + NAD+ + Benzyl alcohol  (cytosol)
Subsystem: Aromatic Compounds Degradation, Toluene Pathway